Thiamine diphosphate biosynthesis in Amycolatopsis jiangsuensis

Class: Cofactor biosynthesis. Proteins placed by automatic annotation (unreviewed entries).

Sub-pathway: 4-amino-2-methyl-5-diphosphomethylpyrimidine from 5-amino-1-(5-phospho-D-ribosyl)imidazole
Step 2 of 3: hydroxymethylpyrimidine kinase (EC 2.7.1.49); phosphooxymethylpyrimidine kinase (EC 2.7.4.7). Genes: BJY18_005408 (A0A840J1Z0), BJY18_005410 (A0A840J2S0)
  4-amino-5-hydroxymethyl-2-methylpyrimidine + ATP = 4-amino-2-methyl-5-(phosphooxymethyl)pyrimidine + ADP + H(+) [RHEA:23096]
  4-amino-2-methyl-5-(phosphooxymethyl)pyrimidine + ATP = 4-amino-2-methyl-5-(diphosphooxymethyl)pyrimidine + ADP [RHEA:19893]

Sub-pathway: thiamine phosphate from 4-amino-2-methyl-5-diphosphomethylpyrimidine and 4-methyl-5-(2-phosphoethyl)-thiazole
Step 1 of 1: thiamine phosphate synthase (EC 2.5.1.3). Genes: thiE (BJY18_005402, A0A840J383)
  4-methyl-5-(2-phosphooxyethyl)-thiazole + 4-amino-2-methyl-5-(diphosphooxymethyl)pyrimidine + H(+) = thiamine phosphate + diphosphate [RHEA:22328]
  2-(2-carboxy-4-methylthiazol-5-yl)ethyl phosphate + 4-amino-2-methyl-5-(diphosphooxymethyl)pyrimidine + 2 H(+) = thiamine phosphate + CO2 + diphosphate [RHEA:47848]
  2-[(2R,5Z)-2-carboxy-4-methylthiazol-5(2H)-ylidene]ethyl phosphate + 4-amino-2-methyl-5-(diphosphooxymethyl)pyrimidine + 2 H(+) = thiamine phosphate + CO2 + diphosphate [RHEA:47844]

Sub-pathway: thiamine diphosphate from thiamine phosphate
Step 1 of 1: thiamine-phosphate kinase (EC 2.7.4.16). Genes: thiL (BJY18_002950, A0A840IVK7)
  thiamine phosphate + ATP = thiamine diphosphate + ADP [RHEA:15913]

Not placed at a step:
Member: glycine oxidase (EC 1.4.3.19). Genes: BJY18_005403 (A0A840J3D3)
  glycine + O2 + H2O = glyoxylate + H2O2 + NH4(+) [RHEA:11532]
Member: phosphomethylpyrimidine synthase (EC 4.1.99.17). Genes: thiC (BJY18_005411, A0A840IZ18)
  5-amino-1-(5-phospho-beta-D-ribosyl)imidazole + S-adenosyl-L-methionine = 4-amino-2-methyl-5-(phosphooxymethyl)pyrimidine + CO + 5'-deoxyadenosine + formate + L-methionine + 3 H(+) [RHEA:24840]
Member: thiazole synthase (EC 2.8.1.10). Genes: thiG (BJY18_005405, A0A840J1H9)
  [ThiS sulfur-carrier protein]-C-terminal-Gly-aminoethanethioate + 2-iminoacetate + 1-deoxy-D-xylulose 5-phosphate = [ThiS sulfur-carrier protein]-C-terminal Gly-Gly + 2-[(2R,5Z)-2-carboxy-4-methylthiazol-5(2H)-ylidene]ethyl phosphate + 2 H2O + H(+) [RHEA:26297]
